A KEGG organism pathway
Organism: Staphylococcus debuckii (Prokaryotes > Bacteria > Bacilli > Staphylococcus)
The steps and any description are KEGG's general ones. This genome's genes are matched to them by orthology.

Reactions:
beta-Alanine <=> 3-Oxopropanoate. beta-Alanine + 2-Oxoglutarate <=> 3-Oxopropanoate + L-Glutamate (R00908, EC 2.6.1.19). Catalysed by 4-aminobutyrate aminotransferase / (S)-3-amino-2-methylpropionate transaminase / 5-aminovalerate transaminase: gabT (CNQ82_01560).
beta-Alanine => Pantothenate. ATP + (R)-Pantoate + beta-Alanine <=> AMP + Diphosphate + Pantothenate (R02473, EC 6.3.2.1). Catalysed by pantoate--beta-alanine ligase: CNQ82_03215.
L-Aspartate => beta-Alanine. L-Aspartate <=> beta-Alanine + CO2 (R00489, EC 4.1.1.11). Catalysed by aspartate 1-decarboxylase: CNQ82_03210.
3-Aminopropanal => beta-Alanine. 3-Aminopropanal + NAD+ + H2O <=> beta-Alanine + NADH + H+ (R00904, EC 1.2.1.3). Catalysed by aldehyde dehydrogenase (NAD+): CNQ82_03035, CNQ82_10045.
4-Aminobutyraldehyde => 4-Aminobutanoate. 4-Aminobutyraldehyde + NAD+ + H2O <=> 4-Aminobutanoate + NADH + H+ (R02549, EC 1.2.1.3). Catalysed by aldehyde dehydrogenase (NAD+): CNQ82_03035, CNQ82_10045.

The pathway described above: beta-Alanine metabolism - Staphylococcus debuckii
KEGG pathway sdb00410
Class: Metabolism > Metabolism of other amino acids
